DUMP biosynthesis in Puniceibacterium sediminis

Class: Pyrimidine metabolism. Proteins placed by automatic annotation (unreviewed entries).

Sub-pathway: dUMP from dCTP (dUTP route)
Step 2 of 2: dUTP diphosphatase (EC 3.6.1.23). Genes: dut (SAMN06265370_106157, A0A238WMW9)
  dUTP + H2O = dUMP + diphosphate + H(+) [RHEA:10248]
